Organism: Allostigmatella aurantiaca DW4/3-1. Proteins placed by automatic annotation (unreviewed entries).

Sub-pathway: IMP from 5-formamido-1-(5-phospho-D-ribosyl)imidazole-4-carboxamide
Step 1 of 1: IMP cyclohydrolase (EC 3.5.4.10); phosphoribosylaminoimidazolecarboxamide formyltransferase (EC 2.1.2.3). Genes: purH (STAUR_5186, E3FJU6)
  IMP + H2O = 5-formamido-1-(5-phospho-D-ribosyl)imidazole-4-carboxamide [RHEA:18445]
  (6R)-10-formyltetrahydrofolate + 5-amino-1-(5-phospho-beta-D-ribosyl)imidazole-4-carboxamide = 5-formamido-1-(5-phospho-D-ribosyl)imidazole-4-carboxamide + (6S)-5,6,7,8-tetrahydrofolate [RHEA:22192]

Sub-pathway: N(1)-(5-phospho-D-ribosyl)glycinamide from 5-phospho-alpha-D-ribose 1-diphosphate
Step 1 of 2: amidophosphoribosyltransferase (EC 2.4.2.14). Genes: purF (STAUR_1671, Q092V6)
  5-phospho-beta-D-ribosylamine + L-glutamate + diphosphate = 5-phospho-alpha-D-ribose 1-diphosphate + L-glutamine + H2O [RHEA:14905]
Step 2 of 2: phosphoribosylamine--glycine ligase (EC 6.3.4.13). Genes: purD (STAUR_5184, E3FJU4)
  5-phospho-beta-D-ribosylamine + glycine + ATP = N(1)-(5-phospho-beta-D-ribosyl)glycinamide + ADP + phosphate + H(+) [RHEA:17453]

Sub-pathway: N(2)-formyl-N(1)-(5-phospho-D-ribosyl)glycinamide from N(1)-(5-phospho-D-ribosyl)glycinamide (10-formyl THF route)
Step 1 of 1: phosphoribosylglycinamide formyltransferase 1 (EC 2.1.2.2). Genes: purN (STAUR_3452, Q08ZV3)
  N(1)-(5-phospho-beta-D-ribosyl)glycinamide + (6R)-10-formyltetrahydrofolate = N(2)-formyl-N(1)-(5-phospho-beta-D-ribosyl)glycinamide + (6S)-5,6,7,8-tetrahydrofolate + H(+) [RHEA:15053]

Sub-pathway: 5-amino-1-(5-phospho-D-ribosyl)imidazole from N(2)-formyl-N(1)-(5-phospho-D-ribosyl)glycinamide
Step 1 of 2: phosphoribosylformylglycinamidine synthase (EC 6.3.5.3). Genes: purL (STAUR_7607, E3FIL5)
  N(2)-formyl-N(1)-(5-phospho-beta-D-ribosyl)glycinamide + L-glutamine + ATP + H2O = 2-formamido-N(1)-(5-O-phospho-beta-D-ribosyl)acetamidine + L-glutamate + ADP + phosphate + H(+) [RHEA:17129]
Step 2 of 2: phosphoribosylformylglycinamidine cyclo-ligase (EC 6.3.3.1). Genes: purM (STAUR_3453, E3G040)
  2-formamido-N(1)-(5-O-phospho-beta-D-ribosyl)acetamidine + ATP = 5-amino-1-(5-phospho-beta-D-ribosyl)imidazole + ADP + phosphate + H(+) [RHEA:23032]

Sub-pathway: 5-amino-1-(5-phospho-D-ribosyl)imidazole-4-carboxylate from 5-amino-1-(5-phospho-D-ribosyl)imidazole (N5-CAIR route)
Step 1 of 2: 5-(carboxyamino)imidazole ribonucleotide synthase (EC 6.3.4.18). Genes: purK (STAUR_3256, Q093T4)
  5-amino-1-(5-phospho-beta-D-ribosyl)imidazole + hydrogencarbonate + ATP = 5-carboxyamino-1-(5-phospho-D-ribosyl)imidazole + ADP + phosphate + 2 H(+) [RHEA:19317]
Step 2 of 2: 5-(carboxyamino)imidazole ribonucleotide mutase (EC 5.4.99.18). Genes: purE (STAUR_3257, Q093T3)
  5-carboxyamino-1-(5-phospho-D-ribosyl)imidazole + H(+) = 5-amino-1-(5-phospho-D-ribosyl)imidazole-4-carboxylate [RHEA:13193]

Sub-pathway: 5-amino-1-(5-phospho-D-ribosyl)imidazole-4-carboxamide from 5-amino-1-(5-phospho-D-ribosyl)imidazole-4-carboxylate
Step 1 of 2: phosphoribosylaminoimidazolesuccinocarboxamide synthase (EC 6.3.2.6). Genes: purC (STAUR_6182, E3FFL6)
  5-amino-1-(5-phospho-D-ribosyl)imidazole-4-carboxylate + L-aspartate + ATP = (2S)-2-[5-amino-1-(5-phospho-beta-D-ribosyl)imidazole-4-carboxamido]succinate + ADP + phosphate + 2 H(+) [RHEA:22628]
Step 2 of 2: adenylosuccinate lyase (EC 4.3.2.2). Genes: purB (STAUR_6183, E3FFL7)
  N(6)-(1,2-dicarboxyethyl)-AMP = fumarate + AMP [RHEA:16853]
  (2S)-2-[5-amino-1-(5-phospho-beta-D-ribosyl)imidazole-4-carboxamido]succinate = 5-amino-1-(5-phospho-beta-D-ribosyl)imidazole-4-carboxamide + fumarate [RHEA:23920]

Sub-pathway: formate from 10-formyl-5,6,7,8-tetrahydrofolate
Step 1 of 1: formyltetrahydrofolate deformylase (EC 3.5.1.10). Genes: purU (STAUR_2207, E3FC88)
  (6R)-10-formyltetrahydrofolate + H2O = (6S)-5,6,7,8-tetrahydrofolate + formate + H(+) [RHEA:19833]

Pathway: IMP biosynthesis via de novo pathway (purine metabolism) in Allostigmatella aurantiaca DW4/3-1.
